AGORA2 Capnocytophaga sp oral taxon 329 str F0087: Glycolysis/gluconeogenesis
Organism: Capnocytophaga sp oral taxon 329 str F0087
19 reactions and 19 genes.

1. Acetyl Coenzyme A Synthetase, EC 6.2.1.1
   Acetate + ATP + CoA → Acetyl-CoA + AMP + Diphosphate  (cytosol)

2. Enolase, EC 4.2.1.11
   D-Glycerate 2-phosphate ⇌ H2O + Phosphoenolpyruvate  (cytosol)
   Genes: HMPREF9074_RS11255

3. Pyruvate Kinase, EC 2.7.1.40
   ADP + H+ + Phosphoenolpyruvate → ATP + Pyruvate  (cytosol)
   Genes: HMPREF9074_RS11610

4. L-Lactate Dehydrogenase, EC 1.1.1.27
   L-lactate + NAD+ ⇌ H+ + NADH + Pyruvate  (cytosol)
   Genes: HMPREF9074_RS07450 or HMPREF9074_RS07150

5. aldose 1-epimerase (glucose), reversible, EC 5.1.3.3
   beta D-glucose ⇌ D-glucose  (cytosol)
   Genes: HMPREF9074_RS09700 or HMPREF9074_RS00400

6. pyruvate dehydrogenase (dihydrolipoamide dehydrogenase), EC 1.8.1.4
   dihydrolipoamide + NAD+ → H+ + lipoamide + NADH  (cytosol)
   Genes: HMPREF9074_RS03845 or HMPREF9074_RS03845 or HMPREF9074_RS07340

7. Phosphofructokinase, EC 2.7.1.11
   ATP + D-Tagatose 6-phosphate → ADP + H+ + D-Tagatose 1,6-biphosphate  (cytosol)
   Genes: HMPREF9074_RS08455

8. Phosphoglycerate Mutase, EC 5.4.2.1, 5.4.2.11, 5.4.2.12
   D-Glycerate 2-phosphate ⇌ 3-Phospho-D-glycerate  (cytosol)
   Genes: HMPREF9074_RS07015

9. Phosphoglycerate Kinase, EC 2.7.2.3
   3-Phospho-D-glycerate + ATP ⇌ 3-Phospho-D-glyceroyl phosphate + ADP  (cytosol)
   Genes: HMPREF9074_RS04980

10. Glyceraldehyde-3-Phosphate Dehydrogenase, EC 1.2.1.12, 1.2.1.59
   Glyceraldehyde 3-phosphate + NAD+ + phosphate ⇌ 3-Phospho-D-glyceroyl phosphate + H+ + NADH  (cytosol)
   Genes: HMPREF9074_RS08450

11. Phosphoglucomutase, EC 5.4.2.2, 5.4.2.5, 5.4.2.8
   D-Glucose 1-phosphate ⇌ D-Glucose 6-phosphate  (cytosol)
   Genes: HMPREF9074_RS10375

12. alpha-D-Glucose 6-phosphate ketol-isomerase, EC 5.3.1.9
   D-Glucose 6-phosphate ⇌ beta-D-glucose 6-phosphate  (cytosol)
   Genes: HMPREF9074_RS08020

13. beta-D-Glucose 6-phosphate ketol-isomerase, EC 5.3.1.9
   beta-D-glucose 6-phosphate ⇌ D-Fructose 6-phosphate  (cytosol)
   Genes: HMPREF9074_RS08020

14. Phosphofructokinase, EC 2.7.1.11
   ATP + D-Fructose 6-phosphate → ADP + D-Fructose 1,6-bisphosphate + H+  (cytosol)
   Genes: HMPREF9074_RS08455

15. Fructose-Bisphosphate Aldolase, EC 4.1.2.13
   D-Fructose 1,6-bisphosphate ⇌ Dihydroxyacetone phosphate + Glyceraldehyde 3-phosphate  (cytosol)
   Genes: HMPREF9074_RS00465 or HMPREF9074_RS05760

16. Triose-Phosphate Isomerase, EC 5.3.1.1
   Dihydroxyacetone phosphate ⇌ Glyceraldehyde 3-phosphate  (cytosol)
   Genes: HMPREF9074_RS09215

17. Fructose-Bisphosphatase, EC 3.1.3.11
   D-Fructose 1,6-bisphosphate + H2O → D-Fructose 6-phosphate + phosphate  (cytosol)
   Genes: HMPREF9074_RS07505

18. Glucose-6-Phosphate Isomerase, EC 5.3.1.9
   D-Glucose 6-phosphate ⇌ D-Fructose 6-phosphate  (cytosol)
   Genes: HMPREF9074_RS08020

19. phosphoglucomutase, EC 5.4.2.2
   beta D-Glucose 1-phosphate ⇌ beta-D-glucose 6-phosphate  (cytosol)
   Genes: HMPREF9074_RS10780